Folate Metabolism in Streptomyces silaceus ACCC40021
Subsystem of EMBL GEMs Streptomyces silaceus ACCC40021, a genome-scale metabolic model of Streptomyces silaceus ACCC40021. It holds 13 reactions and 14 genes.
The model file names no subsystems; reactions are grouped by the subsystem or pathway that their identifiers have in BiGG, VMH, KEGG or MetaCyc, so a group may be only a fragment of its pathway.

1. Glycolaldehyde dehydrogenase, EC 1.2.1.21
   Glycolaldehyde + H2O + NAD+ -> Glycolate + 2 H+ + NADH  (cytosol)
   Genes: WP_062782629.1 or WP_076685124.1 or WP_076685627.1 or WP_076687429.1 or WP_079250394.1

2. 2-amino-4-hydroxy-6-hydroxymethyldihydropteridine diphosphokinase
   ATP + 2 Amino 4 hydroxy 6 hydroxymethyl 7 8 dihydropteridine -> AMP + H+ + 2 Amino 4 hydroxy 6 hydroxymethyl 7 8 dihydropteridine diphosphate  (cytosol)
   Genes: WP_062771559.1

3. Dihydropteroate synthase, EC 2.5.1.15
   4-Aminobenzoate + 2 Amino 4 hydroxy 6 hydroxymethyl 7 8 dihydropteridine diphosphate -> Dihydropteroate + Diphosphate  (cytosol)
   Genes: WP_076684713.1 or WP_076685115.1

4. Methylenetetrahydrofolate dehydrogenase (NADP), EC 1.5.1.5
   5,10-Methylenetetrahydrofolate + NADP+ <-> 5,10-Methenyltetrahydrofolate + NADPH  (cytosol)
   Genes: WP_062778435.1

5. Methenyltetrahydrofolate cyclohydrolase, EC 3.5.4.9
   H2O + 5,10-Methenyltetrahydrofolate <-> 10-Formyltetrahydrofolate + H+  (cytosol)
   Genes: WP_062778435.1

6. Formyltetrahydrofolate deformylase, EC 3.5.1.10
   10-Formyltetrahydrofolate + H2O -> Formate + H+ + 5,6,7,8-Tetrahydrofolate  (cytosol)
   Genes: WP_076685596.1

7. Tetrahydrofolate aminomethyltransferase, EC 2.1.2.10
   H2O + 5,10-Methenyltetrahydrofolate -> 5-Formyltetrahydrofolate + H+  (cytosol)
   Genes: WP_076684479.1

8. Aminomethyltransferase, EC 2.1.2.10
   5-Formyltetrahydrofolate + H+ -> H2O + 5,10-Methenyltetrahydrofolate  (cytosol)
   Genes: WP_062769605.1 or WP_076684373.1

9. 5 formethyltetrahydrofolate cyclo ligase, EC 6.3.3.2
   5-Formyltetrahydrofolate + ATP -> ADP + 5,10-Methenyltetrahydrofolate + Phosphate  (cytosol)
   Genes: WP_062769605.1

10. Methylenetetrahydrofolate dehydrogenase  NAD, EC 1.5.1.15
   5,10-Methylenetetrahydrofolate + NAD+ -> 5,10-Methenyltetrahydrofolate + NADH  (cytosol)
   Genes: WP_062778435.1

11. 5,10-methylenetetrahydrofolate reductase (NADH), EC 1.5.1.20
   2 H+ + 5,10-Methylenetetrahydrofolate + NADH -> 5-Methyltetrahydrofolate + NAD+  (cytosol)
   Genes: WP_062781131.1

12. 5,10-methylenetetrahydrofolate reductase (NADH), EC 1.5.1.20
   H+ + 5,10-Methylenetetrahydrofolate + NADH -> 5-Methyltetrahydrofolate + NAD+  (cytosol)
   Genes: WP_062781131.1

13. 5 10 methylenetetrahydrofolatereductase  NADPH, EC 1.5.1.20
   2 H+ + 5,10-Methylenetetrahydrofolate + NADPH -> 5-Methyltetrahydrofolate + NADP+  (cytosol)
   Genes: WP_062781131.1